MapMan bin: Coenzyme metabolism > pyridoxalphosphate biosynthesis > pyridoxal 5'-phosphate synthase complex > glutaminase component
Species: Miscanthus sinensis
Database: MapMan bin assignment (PLAZA 5.0)
Identifier: 7.7.1.2
Parent bin: Coenzyme metabolism > pyridoxalphosphate biosynthesis > pyridoxal 5'-phosphate synthase complex

Genes assigned to this bin (2):
- Misin07G027800
- Misin08G026800
